EMBL GEMs Thioclava nitratireducens 25B10 4: Reactions with no subsystem
Organism: Thioclava nitratireducens 25B10 4
13 reactions and 10 genes.

1. Alcohol dehydrogenase (propanol) (ALCD3), EC 1.1.1.202
   NAD+ + 1-Propanol <=> H+ + NADH + Propanal  (cytosol)
   Genes: WP_075775173.1

2. 4 carboxymuconolactone decarboxylase (CMLDC), EC 4.1.1.44
   4-Carboxymuconolactone => CO2 + H+ + 5-Oxo-4,5-dihydrofuran-2-acetate  (cytosol)
   Genes: WP_075777506.1

3. 3 hydroxyacyl CoA dehydratase  3 hydroxydodecanoyl CoA (ECOAH5_2)
   (S)-3-Hydroxydodecanoyl-CoA <=> H2O + Trans Dodec 2 enoyl CoA  (cytosol)
   Genes: WP_075776311.1

4. Glutaredoxin reductase (GRXR), EC 1.8.4.2
   Glutaredoxin (oxidized) + 2 Reduced glutathione => Glutaredoxin (reduced) + Oxidized glutathione  (cytosol)
   Genes: WP_075775204.1 or WP_075775790.1

5. SCYSSL (SCYSSL_1)
   2 Reduced glutathione + S-Sulfo-L-cysteine <=> L-Cysteine + Oxidized glutathione + H+ + Sulfite  (cytosol)

6. Biomass reaction (Growth)
   0.000215957 10-Formyltetrahydrofolate + 0.497466 L-Alanine + 0.000215957 S-Adenosyl-L-methionine + 0.286451 L-Arginine + 0.233442 L-Asparagine + 0.233442 L-Aspartate + 52.4155 ATP + 0.00504062 Calcium + 0.00504062 Chloride + 0.000557809 CoA + 9.68419e-05 Co2+ + 0.129292 CTP + 0.000686609 Cu2+ + 0.0886878 L-Cysteine + 0.0253397 DATP + 0.0261638 DCTP + 0.0261638 DGTP + 0.0253397 DTTP + 0.000215957 FAD + 0.00650293 Fe2+ + 0.00756142 Fe3+ + 0.254849 L-Glutamine + 0.254849 L-Glutamate + 0.59329 Glycine + 0.208303 GTP + 47.0666 H2O + 0.0917461 L-Histidine + 0.281354 L-Isoleucine + 0.189029 Potassium + 0.436303 L-Leucine + 0.332324 L-Lysine + 0.148832 L-Methionine + 0.00840103 Magnesium + 0.000215957 5,10-Methylenetetrahydrofolate + 0.000669178 Mn2+ + 9.68419e-05 Menaquinol 8 + 0.00177318 NAD+ + 0.000432883 NADP+ + 0.179414 L-Phenylalanine + 0.214074 L-Proline + 0.000215957 Pyridoxal 5'-phosphate + 0.000215957 Riboflavin + 0.208977 L-Serine + 0.004201 Sulfate + 0.000215957 5,6,7,8-Tetrahydrofolate + 0.000215957 Thiamine diphosphate + 0.245675 L-Threonine + 0.0550478 L-Tryptophan + 0.133541 L-Tyrosine + 0.0968419 Undecaprenyl-diphospho-N-acetylmuramoyl-(N-acetylglucosamine)-L-ala-D-glu-meso-2,6-diaminopimeloyl-D-ala-D-ala + 0.139553 UTP + 0.409798 L-Valine + 0.000330231 Zinc => 52.2462 ADP + 52.2462 H+ + 52.242 Phosphate + 0.749462 Diphosphate  (cytosol)

7. 3 hydroxyacyl CoA dehydrogenase  acetoacetyl CoA (HACD1_2)
   Acetoacetyl-CoA + H+ + NADH <=> NAD+ + S 3 Hydroxybutyryl CoA  (cytosol)
   Genes: WP_075776870.1

8. 3 hydroxyacyl CoA dehydratase  3 hydroxybutanoyl CoA (ECOAH1_2)
   S 3 Hydroxybutyryl CoA <=> Crotonoyl-CoA + H2O  (cytosol)
   Genes: WP_075776311.1

9. Acetohydroxy acid isomeroreductase (KARA1i), EC 1.1.1.86
   (S)-2-Acetolactate + H+ + NADPH => (R)-2,3-Dihydroxy-3-methylbutanoate + NADP+  (cytosol)
   Genes: WP_075776996.1

10. 3-ketoacyl-CoA thiolase (KAT2), EC 2.3.1.9
   3-Oxohexanoyl-CoA + CoA => Acetyl-CoA + Butanoyl-CoA  (cytosol)
   Genes: WP_075776843.1

11. Hydroxymethylglutaryl CoA synthase (ir) (HMGCOASi), EC 2.3.3.10
   Acetoacetyl-CoA + Acetyl-CoA + H2O => CoA + H+ + Hydroxymethylglutaryl CoA  (cytosol)

12. Phosphoglycerate kinase (PGK_1)
   3-Phospho-D-glyceroyl phosphate + ADP <=> 3-Phospho-D-glycerate + ATP  (cytosol)
   Genes: WP_075775002.1

13. Succinyldiaminopimelate transaminase (SDPTAi), EC 2.6.1.17
   L-Glutamate + N-Succinyl-2-L-amino-6-oxoheptanedioate => 2-Oxoglutarate + N-Succinyl-LL-2,6-diaminoheptanedioate  (cytosol)
   Genes: WP_075776239.1

Genes: WP_075775173.1, WP_075777506.1, WP_075776311.1, WP_075775204.1, WP_075775790.1, WP_075776870.1, WP_075776996.1, WP_075776843.1, WP_075775002.1, WP_075776239.1